EMBL GEMs Actinophytocola xanthii 11 183: Oxidative Phosphorylation
Organism: Actinophytocola xanthii 11 183
18 reactions and 35 genes.
The model file names no subsystems; reactions are grouped by the subsystem or pathway that their identifiers have in BiGG, VMH, KEGG or MetaCyc, so a group may be only a fragment of its pathway.

1. Formate dehydrogenase (quinone-8: 2 protons), EC 1.2.2.1
   Formate [cytosol] + 3 H+ [cytosol] + Ubiquinone-8 [cytosol] -> CO2 [cytosol] + Ubiquinol-8 [cytosol] + 2 H+ [extracellular space]
   Genes: WP_075128816.1

2. Glucose dehydrogenase (ubiquinone-8 as acceptor) (periplasm)
   Ubiquinone-8 [cytosol] + D-Glucose [periplasm] + H2O [periplasm] -> Ubiquinol-8 [cytosol] + D-Gluconate [periplasm] + H+ [periplasm]
   Genes: WP_075127742.1 or WP_075130432.1

3. L-Lactate dehydrogenase (ubiquinone), EC 1.1.2.3
   L-Lactate + Ubiquinone-8 -> Pyruvate + Ubiquinol-8  (cytosol)
   Genes: WP_075123934.1 or WP_075126232.1 or (WP_075127688.1 and WP_075127689.1 and WP_075127701.1)

4. Pyruvate oxidase
   H2O + Pyruvate + Ubiquinone-8 -> Acetate + CO2 + Ubiquinol-8  (cytosol)
   Genes: WP_075126707.1

5. L-Lactate dehydrogenase (menaquinone), EC 1.1.2.3
   L-Lactate + Menaquinone 8 -> Menaquinol 8 + Pyruvate  (cytosol)
   Genes: WP_075123934.1 or WP_075126232.1 or (WP_075127688.1 and WP_075127689.1 and WP_075127701.1)

6. NADH dehydrogenase (menaquinone-8 & 0 protons)
   H+ + Menaquinone 8 + NADH -> Menaquinol 8 + NAD+  (cytosol)
   Genes: WP_075129756.1 or WP_083661781.1

7. NADH dehydrogenase (ubiquinone-8 )
   H+ + NADH + Ubiquinone-8 -> NAD+ + Ubiquinol-8  (cytosol)
   Genes: WP_075127764.1 or WP_075129756.1

8. NADPH Quinone Reductase (Ubiquinone-8)
   H+ + NADPH + Ubiquinone-8 -> NADP+ + Ubiquinol-8  (cytosol)
   Genes: WP_075123530.1

9. NADPH Quinone Reductase (Menaquinone-8)
   H+ + Menaquinone 8 + NADPH -> Menaquinol 8 + NADP+  (cytosol)
   Genes: WP_083661781.1

10. NAD transhydrogenase, EC 1.6.1.3
   NAD+ + NADPH -> NADH + NADP+  (cytosol)
   Genes: WP_075126968.1 or (WP_075130187.1 and WP_075130188.1 and WP_075130189.1)

11. Nitrite Reductase (NADH), EC 1.7.1.4
   5 H+ + 3 NADH + Nitrite -> 2 H2O + 3 NAD+ + Ammonium  (cytosol)
   Genes: (WP_075124115.1 and WP_075126532.1) or (WP_075126439.1 and WP_075126529.1 and WP_075126530.1)

12. QRr
   H+ + NADPH + Ubiquinone -> NADP+ + Ubiquinol  (cytosol)
   Genes: WP_075130520.1

13. Thioredoxin reductase (NADPH), EC 1.8.1.9
   H+ + NADPH + Oxidized thioredoxin -> NADP+ + Reduced thioredoxin  (cytosol)
   Genes: WP_075124365.1 or WP_075124729.1 or WP_075125970.1 or WP_075127359.1 or WP_075129332.1

14. CYO1a
   2 H+ [cytosol] + 2 Ferricytochrome c [cytosol] + Ubiquinol [cytosol] -> 2 H+ [extracellular space] + 2 Ferrocytochrome c C42H53FeN8O6S2 [cytosol] + Ubiquinone [cytosol]
   Genes: WP_075126095.1 and WP_075126096.1 and WP_075126097.1

15. CYO1b
   0.5 O2 + 2 Ferrocytochrome c C42H53FeN8O6S2 -> H2O + 2 Ferricytochrome c  (cytosol)
   Genes: WP_075123536.1 and WP_075125580.1 and WP_075126090.1 and WP_083661304.1

16. CYO1 KT
   2 H+ [cytosol] + Ubiquinol-8 [cytosol] + 2 Ferricytochrome c [cytosol] -> Ubiquinone-8 [cytosol] + 2 H+ [periplasm] + 2 Ferrocytochrome c C42H53FeN8O6S2 [cytosol]

17. Dimethyl sulfoxide reductase (Demethylmenaquinol 8)
   2-Demethylmenaquinol 8 [cytosol] + Dimethyl sulfoxide [extracellular space] -> 2-Demethylmenaquinone 8 [cytosol] + Dimethyl sulfide [extracellular space] + H2O [extracellular space]

18. NADH dehydrogenase (demethylmenaquinone-8 & 0 protons)
   2-Demethylmenaquinone 8 + H+ + NADH -> 2-Demethylmenaquinol 8 + NAD+  (cytosol)
   Genes: WP_075129756.1

Genes: WP_075126095.1, WP_075126096.1, WP_075126097.1, WP_075123536.1, WP_075125580.1, WP_075126090.1, WP_083661304.1, WP_075128816.1, WP_075127742.1, WP_075130432.1, WP_075123934.1, WP_075126232.1, WP_075127688.1, WP_075127689.1, WP_075127701.1, WP_075129756.1, WP_083661781.1, WP_075127764.1, WP_075123530.1, WP_075126968.1, WP_075130187.1, WP_075130188.1, WP_075130189.1, WP_075124115.1, WP_075126532.1, WP_075126439.1, WP_075126529.1, WP_075126530.1, WP_075126707.1, WP_075130520.1, WP_075124365.1, WP_075124729.1, WP_075125970.1, WP_075127359.1, WP_075129332.1